L-alanine degradation via dehydrogenase pathway in Actinocrispum wychmicini

Class: Amino-acid degradation. Proteins placed by automatic annotation (unreviewed entries).

Sub-pathway: NH(3) and pyruvate from L-alanine
Step 1 of 1: alanine dehydrogenase (EC 1.4.1.1). Genes: EV192_1011556 (A0A4R2K0G4)
  L-alanine + NAD(+) + H2O = pyruvate + NH4(+) + NADH + H(+) [RHEA:18405]
